Mismatch repair - Erythrobacteraceae bacterium WH01K
KEGG pathway ebk03430
Organism: Erythrobacteraceae bacterium WH01K (Prokaryotes > Bacteria > Alphaproteobacteria > unclassified Erythrobacteraceae)
Genes are placed on KEGG's reference pathway by orthology. The organism may not use every step.
Only part of this genome's gene assignments is listed here.
Class: Genetic Information Processing > Replication and repair

Genes
* ligA (PF049_10040): DNA ligase (NAD+) [K01972; EC 6.5.1.2]
* dnaE (PF049_09845): DNA polymerase III subunit alpha [K02337; EC 2.7.7.7]
* dnaN (PF049_10145): DNA polymerase III subunit beta [K02338; EC 2.7.7.7]
* PF049_09180: DNA polymerase III subunit delta' [K02341; EC 2.7.7.7]
* dnaQ (PF049_01880): DNA polymerase III subunit epsilon [K02342; EC 2.7.7.7]
* mutS (PF049_01160): DNA mismatch repair protein MutS [K03555]
* mutL (PF049_08780): DNA mismatch repair protein MutL [K03572]
* xseA (PF049_02430): exodeoxyribonuclease VII large subunit [K03601; EC 3.1.11.6]
* recJ (PF049_08455): single-stranded-DNA-specific exonuclease [K07462; EC 3.1.-.-]
